A KEGG organism pathway
Organism: Cohnella candida (Prokaryotes > Bacteria > Bacilli > Cohnella)
Projected from a reference pathway through KEGG orthologs, so not all of it need apply to this organism.

Reaction sequence 1
1. Sulfate <=> Adenylyl sulfate. ATP + Sulfate <=> Diphosphate + Adenylyl sulfate (R00529, EC 2.7.7.4). Catalysed by sulfate adenylyltransferase: sat (EAV92_16475).
2. Adenylyl sulfate => 3'-Phosphoadenylyl sulfate. ATP + Adenylyl sulfate <=> ADP + 3'-Phosphoadenylyl sulfate (R00509, EC 2.7.1.25). Catalysed by adenylylsulfate kinase: cysC (EAV92_17340).
3. 3'-Phosphoadenylyl sulfate => Sulfite. Thioredoxin + 3'-Phosphoadenylyl sulfate <=> Thioredoxin disulfide + Sulfite + Adenosine 3',5'-bisphosphate (R02021, EC 1.8.4.8). Catalysed by phosphoadenosine phosphosulfate reductase: EAV92_16480.
4. Sulfite <=> Hydrogen sulfide. Hydrogen sulfide + 3 NADP+ + 3 H2O <=> Sulfite + 3 NADPH + 3 H+ (R00858, EC 1.8.1.2). Catalysed by sulfite reductase (NADPH) flavoprotein alpha-component: EAV92_23500; sulfite reductase (NADPH) hemoprotein beta-component: cysI (EAV92_23505).

Reaction sequence 2
1. L-Serine => O-Acetyl-L-serine. L-Serine + Acetyl-CoA <=> O-Acetyl-L-serine + CoA (R00586, EC 2.3.1.30). Catalysed by serine O-acetyltransferase: cysE (EAV92_16760).
2. O-Acetyl-L-serine + Hydrogen sulfide => L-Cysteine. O-Acetyl-L-serine + Hydrogen sulfide <=> L-Cysteine + Acetate (R00897, EC 2.5.1.47). Catalysed by cysteine synthase: cysK (EAV92_14015), cysK (EAV92_19930).

Further reactions
- 3'-Phosphoadenylyl sulfate => Adenylyl sulfate. 3'-Phosphoadenylyl sulfate + H2O <=> Adenylyl sulfate + Orthophosphate (R00508, EC 3.1.3.7). Catalysed by bifunctional oligoribonuclease and PAP phosphatase NrnA: EAV92_05245.
- O-Succinyl-L-homoserine + Hydrogen sulfide => Succinate + L-Homocysteine. O-Succinyl-L-homoserine + Hydrogen sulfide <=> L-Homocysteine + Succinate (R01288, EC 2.5.1.48). Catalysed by cystathionine gamma-synthase: EAV92_13925.
- Thiosulfate => Sulfite. Thiosulfate + Cyanide ion <=> Sulfite + Thiocyanate (R01931, EC 2.8.1.1). Catalysed by thiosulfate/3-mercaptopyruvate sulfurtransferase: EAV92_20700.
- L-Homoserine => O-Succinyl-L-homoserine. Succinyl-CoA + L-Homoserine <=> CoA + O-Succinyl-L-homoserine (R01777, EC 2.3.1.46). Catalysed by homoserine O-succinyltransferase/O-acetyltransferase: metA (EAV92_13930).
- Alkanesulfonate => Sulfite. Alkanesulfonate + Reduced FMN + Oxygen <=> Aldehyde + FMN + Sulfite + H2O (R07210, EC 1.14.14.5). Catalysed by FMN reductase: ssuE (EAV92_13230); alkanesulfonate monooxygenase: ssuD (EAV92_23030).
- Methanesulfonic acid => Sulfite. Methanesulfonic acid + Reduced FMN + Oxygen <=> FMN + Sulfite + H2O + Formaldehyde (R10206, EC 1.14.14.34, 1.14.14.5). Catalysed by FMN reductase: ssuE; alkanesulfonate monooxygenase: ssuD.

Other genes on the map
- EAV92_01580: sulfate ABC transporter substrate-binding protein [K23163]
- EAV92_12455: sulfate ABC transporter substrate-binding protein [K23163]
- EAV92_12460: sulfate ABC transporter substrate-binding protein [K23163]
- EAV92_14365: sulfate ABC transporter substrate-binding protein [K23163]
- cysT (EAV92_01585): sulfate ABC transporter permease subunit CysT [K02046]
- cysT (EAV92_14380): sulfate ABC transporter permease subunit CysT [K02046]
- cysW (EAV92_01590): sulfate ABC transporter permease subunit CysW [K02047]
- EAV92_14375: sulfate ABC transporter permease subunit [K02047]
- EAV92_14370: ABC transporter ATP-binding protein [K02045; EC 7.3.2.3]
- EAV92_23040: taurine ABC transporter substrate-binding protein [K15551]
- EAV92_23035: ABC transporter permease subunit [K15552]
- EAV92_23045: ABC transporter ATP-binding protein [K10831; EC 7.6.2.7]

The pathway described above: Sulfur metabolism - Cohnella candida
KEGG pathway coh00920
Class: Metabolism > Energy metabolism

Modules complete in this genome
- Cysteine biosynthesis, serine => cysteine (M00021)
- Assimilatory sulfate reduction, sulfate => H2S (M00176)
